Pathway: Sphingolipid metabolism - Phlebotomus papatasi
KEGG pathway ppap00600
Organism: Phlebotomus papatasi (Eukaryotes > Animals > Insects > Diptera)
Genes are placed on KEGG's reference pathway by orthology. The organism may not use every step.
Only part of this genome's gene assignments is listed here.
Class: Metabolism > Lipid metabolism

Sphingosine biosynthesis (module M00099, complete in this genome)
(1) Palmitoyl-CoA => 3-Dehydrosphinganine. Reaction R01281.
(2) 3-Dehydrosphinganine => Sphinganine. Sphinganine + NADP+ <=> 3-Dehydrosphinganine + NADPH + H+ (R02978, EC 1.1.1.102). Catalysed by 3-dehydrosphinganine reductase: Kdsr (129799154).
(3) Sphinganine => Dihydroceramide. Acyl-CoA + Sphinganine <=> CoA + Dihydroceramide (R06517, EC 2.3.1.291). Catalysed by sphingoid base N-palmitoyltransferase: 129803627.
(4) Dihydroceramide => N-Acylsphingosine. Dihydroceramide + 2 Ferrocytochrome b5 + Oxygen + 2 H+ <=> N-Acylsphingosine + 2 Ferricytochrome b5 + 2 H2O (R06519, EC 1.14.19.17). Catalysed by sphingolipid 4-desaturase/C4-monooxygenase: ifc (129802461).
(5) N-Acylsphingosine => Sphingosine. N-Acylsphingosine + H2O <=> Fatty acid + Sphingosine (R01494, EC 3.5.1.23). Catalysed by neutral ceramidase: 129809253.

Sphingosine degradation (module M00100, complete in this genome)
(1) Sphingosine => Sphingosine 1-phosphate. Sphingosine + ATP <=> Sphingosine 1-phosphate + ADP (R01926, EC 2.7.1.91). Catalysed by sphingosine kinase: Sk2 (129804323).
(2) Sphingosine 1-phosphate => Ethanolamine phosphate. Sphingosine 1-phosphate <=> Ethanolamine phosphate + Hexadecenal (R06516, EC 4.1.2.27). Catalysed by sphinganine-1-phosphate aldolase: Sply (129799952).

Further reactions
- N-Acylsphingosine => Glucosylceramide. UDP-glucose + N-Acylsphingosine <=> UDP + Glucosylceramide (R01497, EC 2.4.1.80). Catalysed by ceramide glucosyltransferase: GlcT (129803333).
- Dihydroceramide => Sphinganine. Dihydroceramide + H2O <=> Fatty acid + Sphinganine (R06518, EC 3.5.1.23). Catalysed by neutral ceramidase: 129809253.
- Sphinganine => Sphinganine 1-phosphate. ATP + Sphinganine <=> ADP + Sphinganine 1-phosphate (R02976, EC 2.7.1.91). Catalysed by sphingosine kinase: Sk2.
- Sphinganine 1-phosphate => Ethanolamine phosphate. Sphinganine 1-phosphate <=> Ethanolamine phosphate + Hexadecanal (R02464, EC 4.1.2.27). Catalysed by sphinganine-1-phosphate aldolase: Sply.
- Sphinganine 1-phosphate => Sphinganine. Sphinganine 1-phosphate + H2O <=> Sphinganine + Orthophosphate (R06520, EC 3.1.3.4). Catalysed by phospholipid phosphatase: 129800632, 129810137, 129810149; sphingosine-1-phosphate phosphatase 1: 129807071.
- Phytoceramide => Phytosphingosine. Phytoceramide + H2O <=> Fatty acid + Phytosphingosine (R06528, EC 3.5.1.23). Catalysed by neutral ceramidase: 129809253.
- N-Acylsphingosine => Ceramide 1-phosphate. ATP + N-Acylsphingosine <=> ADP + Ceramide 1-phosphate (R01495, EC 2.7.1.138). Catalysed by ceramide kinase: 129808732.
- Ceramide 1-phosphate => N-Acylsphingosine. Ceramide 1-phosphate + H2O <=> N-Acylsphingosine + Orthophosphate (R06522, EC 3.1.3.4). Catalysed by phospholipid phosphatase: 129800632, 129810137, 129810149; sphingosine-1-phosphate phosphatase 1: 129807071.
- Sphingomyelin => N-Acylsphingosine. Sphingomyelin + H2O <=> N-Acylsphingosine + Choline phosphate (R02541, EC 3.1.4.12). Catalysed by sphingomyelin phosphodiesterase 2: nSMase (129810020); sphingomyelin phosphodiesterase 4: 129804560.
- N-Acylsphingosine <=> Sphingomyelin. N-Acylsphingosine + Phosphatidylcholine <=> Sphingomyelin + 1,2-Diacyl-sn-glycerol (R08969, EC 2.7.8.27). Catalysed by sphingomyelin synthase / ceramide phosphoethanolamine synthase / phosphatidylethanolamine phospholipase C: 129806154.
- N-Acylsphingosine => Ceramide phosphoethanolamine. Phosphatidylethanolamine + N-Acylsphingosine <=> Ceramide phosphoethanolamine + 1,2-Diacyl-sn-glycerol (R13541, EC 2.7.8.48). Catalysed by sphingomyelin synthase / ceramide phosphoethanolamine synthase / phosphatidylethanolamine phospholipase C: 129806154; ceramide phosphoethanolamine synthase / phosphatidylethanolamine phospholipase C: 129804461.
- Sphingosine => N-Acylsphingosine. Acyl-CoA + Sphingosine <=> CoA + N-Acylsphingosine (R01496, EC 2.3.1.291). Catalysed by sphingoid base N-palmitoyltransferase: 129803627.
- Glucosylceramide => N-Acylsphingosine. Glucosylceramide + H2O <=> D-Glucose + N-Acylsphingosine (R01498, EC 3.2.1.45). Catalysed by glucosylceramidase: 129809909; non-lysosomal glucosylceramidase: 129807041.
- Lactosylceramide => Glucosylceramide. Lactosylceramide + H2O <=> Glucosylceramide + D-Galactose (R03355, EC 3.2.1.23). Catalysed by beta-galactosidase: 129805848.
- Gangliotriaosylceramide-II3 sulfate => Lactosylceramide sulfate. Gangliotriaosylceramide-II3 sulfate + H2O <=> Lactosylceramide sulfate + N-Acetyl-D-galactosamine (R12963, EC 3.2.1.52). Catalysed by hexosaminidase: 129804899.
- Sphingosine 1-phosphate => Sphingosine. Sphingosine 1-phosphate + H2O <=> Sphingosine + Orthophosphate (R06521, EC 3.1.3.4). Catalysed by phospholipid phosphatase: 129800632, 129810137, 129810149; sphingosine-1-phosphate phosphatase 1: 129807071.
- Globoside => alpha-D-Galactosyl-(1->4)-beta-D-galactosyl-(1->4)-beta-D-glucosyl-(1<->1)-ceramide. alpha-D-Galactosyl-(1->4)-beta-D-galactosyl-(1->4)-beta-D-glucosyl-(1<->1)-ceramide + N-Acetyl-D-galactosamine <=> Globoside + H2O (R04184, EC 3.2.1.52). Catalysed by hexosaminidase: 129804899.
- D-Galactosyl-N-acetyl-D-galactosaminyl-(N-acetylneuraminyl)-D-galactosyl-D-glucosylceramide => N-Acetyl-D-galactosaminyl-(N-acetylneuraminyl)-D-galactosyl-D-glucosylceramide. D-Galactosyl-N-acetyl-D-galactosaminyl-(N-acetylneuraminyl)-D-galactosyl-D-glucosylceramide + H2O <=> N-Acetyl-D-galactosaminyl-(N-acetylneuraminyl)-D-galactosyl-D-glucosylceramide + D-Galactose (R04633, EC 3.2.1.23). Catalysed by beta-galactosidase: 129805848.
- N-Acetyl-D-galactosaminyl-(N-acetylneuraminyl)-D-galactosyl-D-glucosylceramide => GM3. N-Acetyl-D-galactosaminyl-(N-acetylneuraminyl)-D-galactosyl-D-glucosylceramide + H2O <=> GM3 + N-Acetyl-D-galactosamine (R04586, EC 3.2.1.52). Catalysed by hexosaminidase: 129804899.
- GA1 => GA2. GA1 + H2O <=> GA2 + D-Galactose (R05112, EC 3.2.1.23). Catalysed by beta-galactosidase: 129805848.
- GA2 => Lactosylceramide. GA2 + H2O <=> Lactosylceramide + N-Acetyl-D-galactosamine (R03492, EC 3.2.1.52). Catalysed by hexosaminidase: 129804899.
- D-Glucosylsphingosine => Sphingosine. D-Glucosylsphingosine + H2O <=> D-Glucose + Sphingosine (R13178, EC 3.2.1.45). Catalysed by glucosylceramidase: 129809909; non-lysosomal glucosylceramidase: 129807041.

Other genes on the map
- Sap-r (129798701): saposin [K12382]

Modules complete in this genome
- Sphingosine biosynthesis (M00099)
- Sphingosine degradation (M00100)
- Ceramide biosynthesis (M00094)
